Lipopolysaccharide biosynthesis in Thermofilum adornatum 1505
Subsystem of KBase model GCF_000813245.1, a genome-scale metabolic model of Thermofilum adornatum 1505. It holds 16 reactions.
The model file names no subsystems; reactions are grouped by the subsystem or pathway that their identifiers have in BiGG, VMH, KEGG or MetaCyc, so a group may be only a fragment of its pathway.

- UDP-N-acetylglucosamine + H+ + HMA → UDP-3-O-(beta-hydroxymyristoyl)-N-acetylglucosamine + ACP in the cytosol. (R)-3-Hydroxytetradecanoly-[acyl-carrier-protein]:UDP-N-acetyl-glucosamine 3-O-(3-hydroxytetradecanoyl)transferase (EC 2.3.1.129), no gene assigned.
- H2O + UDP-3-O-(beta-hydroxymyristoyl)-N-acetylglucosamine → Acetate + UDP-3-O-(beta-hydroxymyristoyl)-D-glucosamine in the cytosol. UDP-3-O-[(3R)-3-hydroxymyristoyl]-N-acetylglucosamine amidohydrolase (EC 3.5.1.108), no gene assigned.
- UDP-3-O-(beta-hydroxymyristoyl)-D-glucosamine + HMA → UDP-2,3-bis(3-hydroxytetradecanoyl)glucosamine + ACP in the cytosol. (3R)-3-hydroxymyristoyl-[acyl-carrier protein]:UDP-3-O-[(3R)-3-hydroxymyristoyl]-alpha-D-glucosamine N-acetyltransferase (EC 2.3.1.191), no gene assigned.
- H2O + UDP-2,3-bis(3-hydroxytetradecanoyl)glucosamine → 2 H+ + UMP + Lipid X in the cytosol. UDP-2,3-bis[(3R)-3-hydroxymyristoyl]-alpha-D-glucosamine 2,3-bis[(3R)-3-hydroxymyristoyl]-beta-D-glucosaminyl 1-phosphate phosphohydrolase (EC 3.6.1.54), no gene assigned.
- UDP-2,3-bis(3-hydroxytetradecanoyl)glucosamine + Lipid X → UDP + Lipid A disaccharide in the cytosol. UDP-2,3-bis(3-hydroxytetradecanoyl)glucosamine:2,3-bis-(3-hydroxytetradecanoyl)-alpha-D-glucosaminyl-1-phosphate 2,3-bis(3-hydroxytetradecanoyl)-glucosaminyltransferase (EC 2.4.1.182), no gene assigned.
- ATP + Lipid A disaccharide → ADP + H+ + Lipid IV(A) in the cytosol. ATP:2,3,2',3'-tetrakis(3-hydroxytetradecanoyl)-D-glucosaminyl-beta-D-1,6-glucosaminyl-alpha-phosphate 4-O'-phosphotransferase (EC 2.7.1.130), no gene assigned.
- CMP-KDO + Lipid IV(A) → CMP + H+ + KDO-lipid IV(A) in the cytosol. CMP-3-deoxy-D-manno-oct-2-ulosonate:lipid IVA 3-deoxy-D-manno-oct-2-ulosonate transferase (EC 2.4.99.12), no gene assigned.
- CMP-KDO + KDO-lipid IV(A) → CMP + H+ + kdo2-lipid iva in the cytosol. CMP-3-deoxy-D-manno-oct-2-ulosonate:(KDO)-lipid IVA 3-deoxy-D-manno-oct-2-ulosonate transferase (EC 2.4.99.13), no gene assigned.
- kdo2-lipid iva + Dodecanoyl-ACP → Lauroyl-KDO2-lipid IV(A) + ACP in the cytosol. Endotoxin Synthesis (lauroyl transferase) (EC 2.3.1.-, 2.3.1.241), no gene assigned.
- Lauroyl-KDO2-lipid IV(A) + Myristoyl-ACP → kdo2-lipid a + ACP in the cytosol. Endotoxin Synthesis (myristoyl transferase) (EC 2.3.1.-), no gene assigned.
- Sedoheptulose7-phosphate → D-Glycero-D-manno-heptose7-phosphate in the cytosol. D-glycero-beta-D-manno-heptose-7-phosphate aldose-ketose-isomerase (EC 5.3.1.28), no gene assigned.
- ATP + D-Glycero-D-manno-heptose7-phosphate → ADP + H+ + D-Glycero-D-manno-heptose1-7-bisphosphate in the cytosol. ATP:D-glycero-beta-D-manno-heptose 7-phosphate 1-phosphotransferase (EC 2.7.1.167), no gene assigned.
- H2O + D-Glycero-D-manno-heptose1-7-bisphosphate → Phosphate + D-Glycero-D-manno-heptose1-phosphate in the cytosol. D-glycero-beta-D-manno-heptose 1,7-bisphosphate 7-phosphohydrolase (EC 3.1.3.82), no gene assigned.
- ATP + D-Glycero-D-manno-heptose1-phosphate → PPi + ADP-D-glycero-D-manno-heptose in the cytosol. ATP:D-glycero-beta-D-manno-heptose 1-phosphate adenylyltransferase (EC 2.7.7.70), no gene assigned.
- ADP-D-glycero-D-manno-heptose → ADP-L-glycero-D-manno-heptose in the cytosol. ADP-D-glycero-D-manno-heptose 6-epimerase (EC 5.1.3.20), no gene assigned.
- CTP + KDO → PPi + H+ + CMP-KDO in the cytosol. CTP:3-deoxy-D-manno-octulosonate cytidylyltransferase (EC 2.7.7.38), no gene assigned.